Organism: Celeribacter halophilus. Proteins placed by automatic annotation (unreviewed entries).

Sub-pathway: 2-hydroxy-3-oxobutyl phosphate from D-ribulose 5-phosphate
Step 1 of 1: 3,4-dihydroxy-2-butanone-4-phosphate synthase (EC 4.1.99.12). Genes: ribB (SAMN04488138_10535, A0A1I3RF30)
  D-ribulose 5-phosphate = (2S)-2-hydroxy-3-oxobutyl phosphate + formate + H(+) [RHEA:18457]

Sub-pathway: 5-amino-6-(D-ribitylamino)uracil from GTP
Step 1 of 4: GTP cyclohydrolase II (EC 3.5.4.25). Genes: ribA (SAMN04488138_107171, A0A1I3SZB7)
  GTP + 4 H2O = 2,5-diamino-6-hydroxy-4-(5-phosphoribosylamino)-pyrimidine + formate + 2 phosphate + 3 H(+) [RHEA:23704]
Step 2 of 4: diaminohydroxyphosphoribosylaminopyrimidine deaminase (EC 3.5.4.26); 5-amino-6-(5-phosphoribosylamino)uracil reductase (EC 1.1.1.193). Genes: SAMN04488138_10540 (A0A1I3RH17)
  2,5-diamino-6-hydroxy-4-(5-phosphoribosylamino)-pyrimidine + H2O + H(+) = 5-amino-6-(5-phospho-D-ribosylamino)uracil + NH4(+) [RHEA:21868]
  5-amino-6-(5-phospho-D-ribitylamino)uracil + NADP(+) = 5-amino-6-(5-phospho-D-ribosylamino)uracil + NADPH + H(+) [RHEA:17845]

Sub-pathway: riboflavin from 2-hydroxy-3-oxobutyl phosphate and 5-amino-6-(D-ribitylamino)uracil
Step 1 of 2: 6,7-dimethyl-8-ribityllumazine synthase (EC 2.5.1.78). Genes: ribH (SAMN04488138_10534, A0A1I3RGZ5)
  (2S)-2-hydroxy-3-oxobutyl phosphate + 5-amino-6-(D-ribitylamino)uracil = 6,7-dimethyl-8-(1-D-ribityl)lumazine + phosphate + 2 H2O + H(+) [RHEA:26152]

Pathway: riboflavin biosynthesis (cofactor biosynthesis) in Celeribacter halophilus.
